Organism: Mus musculus
Source: Rat Genome Database disease ontology annotations
Evidence codes: ISO sequence orthology

Genes annotated directly (1):
- Cel (carboxyl ester lipase): ISO from CTD; ISO from OMIM; ISO from ClinVar PMID:16369531

Disease: maturity-onset diabetes of the young type 8
A maturity-onset diabetes of the young that has material basis in frameshift deletions in the variable number of tandem repeats of the CEL gene om chromosome 9q34.13.
Identifier: DOID:0111105
Synonyms: CEL-RELATED DISORDER; diabetes and pancreatic exocrine; diabetes and pancreatic exocrine dysfunction; Diabetes-Pancreatic Exocrine Dysfunction Syndrome; DPED; maturity-onset diabetes of the young type 8 with exocrine dysfunction
Parent terms: is a maturity-onset diabetes of the young
